Organism: Stenotrophomonas pictorum JCM 9942. Proteins placed by automatic annotation (unreviewed entries).

Sub-pathway: ppGpp from GDP
Step 1 of 1: guanosine-3',5'-bis(diphosphate) 3'-diphosphatase (EC 3.1.7.2). Genes: ARC78_04005 (A0A0R0AW89)
  guanosine 3',5'-bis(diphosphate) + H2O = GDP + diphosphate + H(+) [RHEA:14253]

Pathway: ppGpp biosynthesis (purine metabolism) in Stenotrophomonas pictorum JCM 9942.
